# Phenylalanine, tyrosine and tryptophan biosynthesis - Gemella haemolysans
KEGG pathway gha00400
Organism: Gemella haemolysans (Prokaryotes > Bacteria > Bacilli > Gemella)
Genes are placed on KEGG's reference pathway by orthology. The organism may not use every step.
Only part of this genome's gene assignments is listed here.
Class: Metabolism > Amino acid metabolism

Reactions:
* Indoleglycerol phosphate <=> L-Tryptophan. L-Serine + Indoleglycerol phosphate <=> L-Tryptophan + D-Glyceraldehyde 3-phosphate + H2O (R02722, EC 4.2.1.20). Catalysed by tryptophan synthase beta chain: trpB (NCTC10459_01708).
* Chorismate <=> Prephenate (R01715, EC 5.4.99.5). Catalysed by chorismate mutase: NCTC10459_01291.
* Indoleglycerol phosphate <=> Indole. Indoleglycerol phosphate <=> Indole + D-Glyceraldehyde 3-phosphate (R02340, EC 4.2.1.20). Catalysed by tryptophan synthase beta chain: trpB.
* Indole => L-Tryptophan. L-Serine + Indole <=> L-Tryptophan + H2O (R00674, EC 4.2.1.20). Catalysed by tryptophan synthase beta chain: trpB.
